A KEGG organism pathway
Organism: Streptomyces reticuli (Prokaryotes > Bacteria > Actinomycetota > Streptomyces)
Projected from a reference pathway through KEGG orthologs, so not all of it need apply to this organism.

Reactions:
3-Oxo-OPC8-CoA => OPC6-CoA. OPC6-CoA + Acetyl-CoA <=> CoA + 3-Oxo-OPC8-CoA (R07891, EC 2.3.1.16). Catalysed by acetyl-CoA acyltransferase: fadA_1 (TUE45_01721), pcaF_1 (TUE45_02545), fadA_2 (TUE45_02925), paaJ (TUE45_06634).
3-Oxo-OPC6-CoA => OPC4-CoA. OPC4-CoA + Acetyl-CoA <=> CoA + 3-Oxo-OPC6-CoA (R07895, EC 2.3.1.16). Catalysed by acetyl-CoA acyltransferase: fadA_1, pcaF_1, fadA_2, paaJ.
3-Oxo-OPC4-CoA => (+)-7-Isojasmonic acid CoA. (+)-7-Isojasmonic acid CoA + Acetyl-CoA <=> CoA + 3-Oxo-OPC4-CoA (R07899, EC 2.3.1.16). Catalysed by acetyl-CoA acyltransferase: fadA_1, pcaF_1, fadA_2, paaJ.

Name of this pathway: alpha-Linolenic acid metabolism - Streptomyces reticuli
KEGG pathway srw00592
Class: Metabolism > Lipid metabolism
